Tryptophan metabolism in unclassified Christensenellaceae-Catabacteriaceae (metagenomic species pangenome msp_0781)
Subsystem of Gut microbiome atlas model msp_0781, a genome-scale metabolic model of unclassified Christensenellaceae-Catabacteriaceae (metagenomic species pangenome msp_0781). It holds 3 reactions.
The model file names no subsystems; reactions are grouped by the subsystem or pathway that their identifiers have in BiGG, VMH, KEGG or MetaCyc, so a group may be only a fragment of its pathway.

- H2O + NAD + Indoleacetaldehyde -> NADH + 2 H+ + Indoleacetate in the cytosol. Indole-3-acetaldehyde:NAD+ oxidoreductase (EC 1.2.1.3), no gene assigned.
- H2O + Indole-3-acetamide -> NH3 + Indoleacetate in the cytosol. Indole-3-acetamide amidohydrolase (EC 3.5.1.4), no gene assigned.
- H2O + NAD + 5-Hydroxyindoleacetaldehyde -> NADH + 2 H+ + 5-Hydroxyindoleacetate in the cytosol. 5-Hydroxyindoleacetaldehyde:NAD+ oxidoreductase (EC 1.2.1.3), no gene assigned.